Purine biosynthesis in Pseudothauera hydrothermalis GD-2

Genome GCF_003345255.1 (Betaproteobacteria); 16 of 20 orthologous groups present.

- PurF, Glutamine phosphoribosylpyrophosphate amidotransferase (COG0034; EC 2.4.2.14): DIE29_RS10175 (WP_102041203.1, 511 aa)
  5-phospho-beta-D-ribosylamine + L-glutamate + diphosphate = 5-phospho-alpha-D-ribose 1-diphosphate + L-glutamine + H2O
- PurD, Phosphoribosylamine-glycine ligase (COG0151; EC 6.3.4.13): DIE29_RS11825 (WP_114649989.1, 424 aa)
  5-phospho-beta-D-ribosylamine + glycine + ATP = N(1)-(5-phospho-beta-D-ribosyl)glycinamide + ADP + phosphate + H(+)
- PurN, Folate-dependent phosphoribosylglycinamide formyltransferase (COG0299; EC 2.1.2.2): DIE29_RS05570 (WP_102042019.1, 215 aa)
  N(1)-(5-phospho-beta-D-ribosyl)glycinamide + (6R)-10-formyltetrahydrofolate = N(2)-formyl-N(1)-(5-phospho-beta-D-ribosyl)glycinamide + (6S)-5,6,7,8-tetrahydrofolate + H(+)
- PurU, Formyltetrahydrofolate hydrolase (COG0788; EC 3.5.1.10): DIE29_RS14280 (WP_102042967.1, 291 aa)
  (6R)-10-formyltetrahydrofolate + H2O = (6S)-5,6,7,8-tetrahydrofolate + formate + H(+)
- PurL1, Phosphoribosylformylglycinamidine (FGAM) synthase, synthetase domain (COG0046; EC 6.3.5.3): DIE29_RS09105 (WP_114649712.1, 1313 aa)
  N(2)-formyl-N(1)-(5-phospho-beta-D-ribosyl)glycinamide + L-glutamine + ATP + H2O = 2-formamido-N(1)-(5-O-phospho-beta-D-ribosyl)acetamidine + L-glutamate + ADP + phosphate + H(+)
- PurL2, Phosphoribosylformylglycinamidine (FGAM) synthase, glutamine amidotransferase domain (COG0047; EC 6.3.5.3): DIE29_RS09105 (WP_114649712.1, 1313 aa)
  N(2)-formyl-N(1)-(5-phospho-beta-D-ribosyl)glycinamide + L-glutamine + ATP + H2O = 2-formamido-N(1)-(5-O-phospho-beta-D-ribosyl)acetamidine + L-glutamate + ADP + phosphate + H(+)
- PurM, Phosphoribosylaminoimidazole (AIR) synthetase (COG0150; EC 6.3.3.1): DIE29_RS05970 (WP_114649455.1, 348 aa)
  2-formamido-N(1)-(5-O-phospho-beta-D-ribosyl)acetamidine + ATP = 5-amino-1-(5-phospho-beta-D-ribosyl)imidazole + ADP + phosphate + H(+)
- PurK, Phosphoribosylaminoimidazole carboxylase (NCAIR synthetase) (COG0026; EC 6.3.4.18): DIE29_RS11535 (WP_114649964.1, 380 aa)
  5-amino-1-(5-phospho-beta-D-ribosyl)imidazole + hydrogencarbonate + ATP = 5-carboxyamino-1-(5-phospho-D-ribosyl)imidazole + ADP + phosphate + 2 H(+)
- PurE, Phosphoribosylcarboxyaminoimidazole (NCAIR) mutase (COG0041; EC 5.4.99.18): DIE29_RS11540 (WP_114649965.1, 162 aa)
  5-carboxyamino-1-(5-phospho-D-ribosyl)imidazole + H(+) = 5-amino-1-(5-phospho-D-ribosyl)imidazole-4-carboxylate
- PurC, Phosphoribosylaminoimidazole-succinocarboxamide (SAICAR) synthase (COG0152; EC 6.3.2.6): DIE29_RS11740 (WP_102042533.1, 311 aa)
  5-amino-1-(5-phospho-D-ribosyl)imidazole-4-carboxylate + L-aspartate + ATP = (2S)-2-[5-amino-1-(5-phospho-beta-D-ribosyl)imidazole-4-carboxamido]succinate + ADP + phosphate + 2 H(+)
- PurB, Adenylosuccinate lyase (COG0015; EC 4.3.2.2): DIE29_RS03355 (WP_114649227.1, 455 aa)
  (1) N(6)-(1,2-dicarboxyethyl)-AMP = fumarate + AMP. (2) (2S)-2-[5-amino-1-(5-phospho-beta-D-ribosyl)imidazole-4-carboxamido]succinate = 5-amino-1-(5-phospho-beta-D-ribosyl)imidazole-4-carboxamide + fumarate
- PurH, Phosphoribosylaminoimidazolecarboxamide formyltransferase (AICAR transformylase) (COG0138; EC 2.1.2.3): DIE29_RS11820 (WP_114649988.1, 527 aa)
  (6R)-10-formyltetrahydrofolate + 5-amino-1-(5-phospho-beta-D-ribosyl)imidazole-4-carboxamide = 5-formamido-1-(5-phospho-D-ribosyl)imidazole-4-carboxamide + (6S)-5,6,7,8-tetrahydrofolate
- PurA, Adenylosuccinate synthase (COG0104; EC 6.3.4.4): DIE29_RS03560 (WP_114649242.1, 436 aa)
  IMP + L-aspartate + GTP = N(6)-(1,2-dicarboxyethyl)-AMP + GDP + phosphate + 2 H(+)
- GuaB, IMP dehydrogenase/GMP reductase (COG0516; EC 1.1.1.205): DIE29_RS07260 (WP_102043182.1, 486 aa)
  IMP + NAD(+) + H2O = XMP + NADH + H(+)
- GuaA1, GMP synthase, glutamine amidotransferase domain (COG0518; EC 6.3.5.2): DIE29_RS07265 (WP_114649573.1, 521 aa)
  XMP + L-glutamine + ATP + H2O = GMP + L-glutamate + AMP + diphosphate + 2 H(+)
- GuaA2, GMP synthase, PP-ATPase domain/subunit (COG0519; EC 6.3.5.2): DIE29_RS07265 (WP_114649573.1, 521 aa)
  XMP + L-glutamine + ATP + H2O = GMP + L-glutamate + AMP + diphosphate + 2 H(+)
Not found in this genome: PurT (COG0027), PurS (COG1828), PurP (COG1759), PurO (COG3363)
